Cell Envelope Biosynthesis in Mycobacterium hassiacum DSM 44199
Subsystem of EMBL GEMs Mycobacterium hassiacum DSM 44199, a genome-scale metabolic model of Mycobacterium hassiacum DSM 44199. It holds 60 reactions and 45 genes.
The model file names no subsystems; reactions are grouped by the subsystem or pathway that their identifiers have in BiGG, VMH, KEGG or MetaCyc, so a group may be only a fragment of its pathway.

1. 3-hydroxyacyl-[acyl-carrier-protein] dehydratase (n-C10:0), EC 4.2.1.59
   (R)-3-Hydroxydecanoyl-[acyl-carrier protein] -> H2O + Trans-Dec-2-enoyl-[acyl-carrier protein]  (cytosol)

2. Enoyl-[acyl-carrier-protein] reductase (NADH) (n-C10:0), EC 2.3.1.-
   H+ + NADH + Trans-Dec-2-enoyl-[acyl-carrier protein] -> Decanoyl-ACP (n-C10:0ACP) + NAD+  (cytosol)
   Genes: WP_005629371.1

3. 3-oxoacyl-[acyl-carrier-protein] synthase (n-C12:0), EC 2.3.1.86
   Decanoyl-ACP (n-C10:0ACP) + H+ + Malonyl-[acyl-carrier protein] -> 3-Oxododecanoyl-[acyl-carrier protein] + Acyl carrier protein + CO2  (cytosol)

4. 3-oxoacyl-[acyl-carrier-protein] reductase (n-C12:0), EC 2.3.1.86
   3-Oxododecanoyl-[acyl-carrier protein] + H+ + NADPH <-> (R)-3-Hydroxydodecanoyl-[acyl-carrier protein] + NADP+  (cytosol)
   Genes: WP_005623584.1 or WP_005623797.1 or WP_005624012.1 or WP_005630331.1 or WP_005632726.1 or WP_026213493.1

5. Acyl-[acyl-carrier-protein] synthetase  (n-C16:0), EC 6.2.1.20
   Acyl carrier protein + ATP + Hexadecanoate (n-C16:0) -> AMP + Palmitoyl-ACP (n-C16:0ACP) + Diphosphate  (cytosol)

6. 3-oxoacyl-[acyl-carrier-protein] synthase (n-C18:0), EC 2.3.1.41
   H+ + Malonyl-[acyl-carrier protein] + Palmitoyl-ACP (n-C16:0ACP) -> 3-Oxooctadecanoyl-[acyl-carrier protein] + Acyl carrier protein + CO2  (cytosol)

7. 3-oxoacyl-[acyl-carrier-protein] reductase (n-C18:0), EC 1.1.1.100
   3-Oxooctadecanoyl-[acyl-carrier protein] + H+ + NADPH <-> (R)-3-Hydroxyoctadecanoyl-[acyl-carrier protein] + NADP+  (cytosol)
   Genes: WP_005623584.1 or WP_005623797.1 or WP_005624012.1 or WP_005630331.1 or WP_005632726.1 or WP_026213493.1

8. 3-hydroxyacyl-[acyl-carrier-protein] dehydratase (n-C18:0), EC 4.2.1.61
   (R)-3-Hydroxyoctadecanoyl-[acyl-carrier protein] -> H2O + Trans-octadec-2-enoyl-[acyl-carrier protein]  (cytosol)

9. Enoyl-[acyl-carrier-protein] reductase (NADH) (n-C18:0), EC 1.3.1.9
   H+ + NADH + Trans-octadec-2-enoyl-[acyl-carrier protein] -> NAD+ + Octadecanoyl-ACP (n-C18:0ACP)  (cytosol)
   Genes: WP_005629371.1

10. Acyl-[acyl-carrier-protein] synthetase  (n-C10:0), EC 6.2.1.20
   Acyl carrier protein + ATP + Decanoate (n-C10:0) -> AMP + Decanoyl-ACP (n-C10:0ACP) + Diphosphate  (cytosol)

11. D-alanine-D-alanine ligase (reversible), EC 6.3.2.4
   2 D-Alanine + ATP <-> ADP + D-Alanyl-D-alanine + H+ + Phosphate  (cytosol)
   Genes: WP_026213173.1

12. UDP-N-acetylmuramoyl-L-alanyl-D-glutamyl-meso-2,6-diaminopimeloyl-D-alanyl-D-alanine synthetase, EC 6.3.2.10
   D-Alanyl-D-alanine + ATP + UDP-N-acetylmuramoyl-L-alanyl-D-gamma-glutamyl-meso-2,6-diaminopimelate -> ADP + H+ + Phosphate + UDP-N-acetylmuramoyl-L-alanyl-D-glutamyl-meso-2,6-diaminopimeloyl-D-alanyl-D-alanine  (cytosol)
   Genes: WP_005628196.1

13. Phospho-N-acetylmuramoyl-pentapeptide-transferase (meso-2,6-diaminopimelate), EC 2.7.8.13
   Undecaprenyl phosphate + UDP-N-acetylmuramoyl-L-alanyl-D-glutamyl-meso-2,6-diaminopimeloyl-D-alanyl-D-alanine -> Undecaprenyl-diphospho-N-acetylmuramoyl-L-alanyl-D-glutamyl-meso-2,6-diaminopimeloyl-D-alanyl-D-alanine + UMP  (cytosol)
   Genes: WP_005628195.1

14. UDP-N-acetylglucosamine-N-acetylmuramyl-(pentapeptide)pyrophosphoryl-undecaprenol N-acetylglucosamine transferase, EC 2.4.1.227
   UDP-N-acetyl-D-glucosamine + Undecaprenyl-diphospho-N-acetylmuramoyl-L-alanyl-D-glutamyl-meso-2,6-diaminopimeloyl-D-alanyl-D-alanine -> H+ + Undecaprenyl-diphospho-N-acetylmuramoyl-(N-acetylglucosamine)-L-ala-D-glu-meso-2,6-diaminopimeloyl-D-ala-D-ala + UDP  (cytosol)
   Genes: WP_026213296.1

15. PBP substrate translocator
   Undecaprenyl-diphospho-N-acetylmuramoyl-(N-acetylglucosamine)-L-ala-D-glu-meso-2,6-diaminopimeloyl-D-ala-D-ala [cytosol] <-> Undecaprenyl-diphospho-N-acetylmuramoyl-(N-acetylglucosamine)-L-ala-D-glu-meso-2,6-diaminopimeloyl-D-ala-D-ala [extracellular space]
   Genes: WP_005627759.1

16. Ethanolamine ammonia-lyase, EC 4.3.1.7
   Ethanolamine -> Acetaldehyde + Ammonium  (cytosol)

17. Fatty-acid-CoA ligase (decanoate transport via vectoral Co-A coupling)
   ATP [cytosol] + CoA [cytosol] + Decanoate (n-C10:0) [periplasm] + H+ [periplasm] -> AMP [cytosol] + Decanoyl-CoA (n-C10:0CoA) [cytosol] + H+ [cytosol] + Diphosphate [cytosol]
   Genes: WP_005625084.1 or WP_005625474.1 or WP_005626273.1 or WP_005629905.1 or WP_005630439.1 or WP_005632358.1 or WP_005632697.1 or WP_081586664.1

18. Fatty-acid-CoA thioesterase (decanoate), EC 3.1.2.2
   Decanoyl-CoA (n-C10:0CoA) + H2O -> CoA + Decanoate (n-C10:0) + H+  (cytosol)
   Genes: WP_005624084.1 or WP_005625168.1

19. Fatty-acid-CoA ligase (dodecanoate transport via vectoral Co-A coupling)
   ATP [cytosol] + CoA [cytosol] + Dodecanoate (n-C12:0) [periplasm] + H+ [periplasm] -> AMP [cytosol] + Dodecanoyl-CoA (n-C12:0CoA) [cytosol] + H+ [cytosol] + Diphosphate [cytosol]
   Genes: WP_005625084.1 or WP_005625474.1 or WP_005626273.1 or WP_005629905.1 or WP_005630439.1 or WP_005632358.1 or WP_005632697.1 or WP_081586664.1

20. Fatty-acid-CoA thioesterase (dodecanoate), EC 3.1.2.2
   Dodecanoyl-CoA (n-C12:0CoA) + H2O -> CoA + Dodecanoate (n-C12:0) + H+  (cytosol)
   Genes: WP_005624084.1 or WP_005625168.1

21. Fatty-acid-CoA ligase (tetradecanoate transport via vectoral Co-A coupling)
   ATP [cytosol] + CoA [cytosol] + H+ [periplasm] + Tetradecanoate (n-C14:0) [periplasm] -> AMP [cytosol] + H+ [cytosol] + Diphosphate [cytosol] + Tetradecanoyl-CoA (n-C14:0CoA) [cytosol]
   Genes: WP_005625084.1 or WP_005625474.1 or WP_005626273.1 or WP_005629905.1 or WP_005630439.1 or WP_005632358.1 or WP_005632697.1 or WP_081586664.1

22. Fatty-acid-CoA thioesterase (tetradecanoate), EC 3.1.2.2
   H2O + Tetradecanoyl-CoA (n-C14:0CoA) -> CoA + H+ + Tetradecanoate (n-C14:0)  (cytosol)
   Genes: WP_005624084.1 or WP_005625168.1 or WP_005627542.1

23. Fatty-acid-CoA ligase (tetradecenoate transport via vectoral Co-A coupling)
   ATP [cytosol] + CoA [cytosol] + H+ [periplasm] + Tetradecenoate (n-C14:1) [periplasm] -> AMP [cytosol] + H+ [cytosol] + Diphosphate [cytosol] + Tetradecenoyl-CoA (n-C14:1CoA) [cytosol]
   Genes: WP_005625084.1 or WP_005625474.1 or WP_005629905.1 or WP_005630439.1 or WP_005632358.1 or WP_005632697.1 or WP_081586664.1

24. Fatty-acid-CoA thioesterase (tetradecenoate)
   H2O + Tetradecenoyl-CoA (n-C14:1CoA) -> CoA + H+ + Tetradecenoate (n-C14:1)  (cytosol)
   Genes: WP_005624084.1 or WP_005625168.1

25. Fatty-acid-CoA ligase (hexadecanoate transport via vectoral Co-A coupling)
   ATP [cytosol] + CoA [cytosol] + H+ [periplasm] + Hexadecanoate (n-C16:0) [periplasm] -> AMP [cytosol] + H+ [cytosol] + Palmitoyl-CoA (n-C16:0CoA) [cytosol] + Diphosphate [cytosol]
   Genes: WP_005625084.1 or WP_005625474.1 or WP_005626273.1 or WP_005629905.1 or WP_005630439.1 or WP_005632358.1 or WP_005632697.1 or WP_081586664.1

26. Fatty-acid-CoA thioesterase (hexadecanoate), EC 3.1.2.22
   H2O + Palmitoyl-CoA (n-C16:0CoA) -> CoA + H+ + Hexadecanoate (n-C16:0)  (cytosol)
   Genes: WP_005624084.1 or WP_005625168.1 or WP_005627542.1

27. Fatty-acid-CoA ligase (hexadecenoate transport via vectoral Co-A coupling)
   ATP [cytosol] + CoA [cytosol] + H+ [periplasm] + Hexadecenoate (n-C16:1) [periplasm] -> AMP [cytosol] + H+ [cytosol] + Hexadecenoyl-CoA (n-C16:1CoA) [cytosol] + Diphosphate [cytosol]
   Genes: WP_005625084.1 or WP_005625474.1 or WP_005629905.1 or WP_005630439.1 or WP_005632358.1 or WP_005632697.1 or WP_081586664.1

28. Fatty-acid-CoA thioesterase (hexadecenoate)
   H2O + Hexadecenoyl-CoA (n-C16:1CoA) -> CoA + H+ + Hexadecenoate (n-C16:1)  (cytosol)
   Genes: WP_005624084.1 or WP_005625168.1

29. Fatty-acid-CoA ligase (octadecanoate transport via vectoral Co-A coupling)
   ATP [cytosol] + CoA [cytosol] + H+ [periplasm] + Octadecanoate (n-C18:0) [periplasm] -> AMP [cytosol] + H+ [cytosol] + Diphosphate [cytosol] + Stearoyl-CoA (n-C18:0CoA) [cytosol]
   Genes: WP_005625084.1 or WP_005625474.1 or WP_005629905.1 or WP_005630439.1 or WP_005632358.1 or WP_005632697.1 or WP_081586664.1

30. Fatty-acid-CoA thioesterase (octadecanoate), EC 3.1.2.2
   H2O + Stearoyl-CoA (n-C18:0CoA) -> CoA + H+ + Octadecanoate (n-C18:0)  (cytosol)
   Genes: WP_005624084.1 or WP_005625168.1 or WP_005627542.1

31. Fatty-acid-CoA ligase (octadecenoate transport via vectoral Co-A coupling)
   ATP [cytosol] + CoA [cytosol] + H+ [periplasm] + Octadecenoate (n-C18:1) [periplasm] -> AMP [cytosol] + H+ [cytosol] + Octadecenoyl-CoA (n-C18:1CoA) [cytosol] + Diphosphate [cytosol]
   Genes: WP_005625084.1 or WP_005625474.1 or WP_005629905.1 or WP_005630439.1 or WP_005632358.1 or WP_005632697.1 or WP_081586664.1

32. Fatty-acid-CoA thioesterase (octadecenoate)
   H2O + Octadecenoyl-CoA (n-C18:1CoA) -> CoA + H+ + Octadecenoate (n-C18:1)  (cytosol)
   Genes: WP_005624084.1 or WP_005625168.1

33. Fatty-acid-CoA ligase (hexanoate transport via vectoral Co-A coupling)
   ATP [cytosol] + CoA [cytosol] + H+ [periplasm] + Hexanoate (n-C6:0) [periplasm] -> AMP [cytosol] + H+ [cytosol] + Hexanoyl-CoA (n-C6:0CoA) [cytosol] + Diphosphate [cytosol]
   Genes: WP_005625084.1 or WP_005625474.1 or WP_005626273.1 or WP_005629905.1 or WP_005630439.1 or WP_005632358.1 or WP_005632697.1 or WP_081586664.1

34. Fatty-acid-CoA thioesterase (hexanoate)
   H2O + Hexanoyl-CoA (n-C6:0CoA) -> CoA + H+ + Hexanoate (n-C6:0)  (cytosol)
   Genes: WP_005624084.1 or WP_005625168.1

35. Fatty-acid-CoA ligase (octanoate transport via vectoral Co-A coupling)
   ATP [cytosol] + CoA [cytosol] + H+ [periplasm] + Octanoate (n-C8:0) [periplasm] -> AMP [cytosol] + H+ [cytosol] + Octanoyl-CoA (n-C8:0CoA) [cytosol] + Diphosphate [cytosol]
   Genes: WP_005625084.1 or WP_005625474.1 or WP_005626273.1 or WP_005629905.1 or WP_005630439.1 or WP_005632358.1 or WP_005632697.1 or WP_081586664.1

36. Fatty-acid-CoA thioesterase (octanoate)
   H2O + Octanoyl-CoA (n-C8:0CoA) -> CoA + H+ + Octanoate (n-C8:0)  (cytosol)
   Genes: WP_005624084.1 or WP_005625168.1

37. Glucosamine-1-phosphate N-acetyltransferase, EC 2.3.1.157
   Acetyl-CoA + D-Glucosamine 1-phosphate -> N-Acetyl-D-glucosamine 1-phosphate + CoA + H+  (cytosol)
   Genes: WP_005629658.1

38. UDP-N-acetylglucosamine diphosphorylase, EC 2.7.7.23
   N-Acetyl-D-glucosamine 1-phosphate + H+ + UTP -> Diphosphate + UDP-N-acetyl-D-glucosamine  (cytosol)
   Genes: WP_005629658.1

39. UDP-N-acetylglucosamine 1-carboxyvinyltransferase, EC 2.5.1.7
   Phosphoenolpyruvate + UDP-N-acetyl-D-glucosamine -> Phosphate + UDP-N-acetyl-3-O-(1-carboxyvinyl)-D-glucosamine  (cytosol)
   Genes: WP_018354846.1

40. UDP-N-acetylenolpyruvoylglucosamine reductase, EC 1.3.1.98
   H+ + NADPH + UDP-N-acetyl-3-O-(1-carboxyvinyl)-D-glucosamine -> NADP+ + UDP-N-acetylmuramate  (cytosol)
   Genes: WP_005624710.1

41. UDP-N-acetylmuramoyl-L-alanine synthetase, EC 6.3.2.8
   L-Alanine + ATP + UDP-N-acetylmuramate -> ADP + H+ + Phosphate + UDP-N-acetylmuramoyl-L-alanine  (cytosol)
   Genes: WP_005628190.1

42. UDP-N-acetylmuramoyl-L-alanyl-D-glutamate synthetase, EC 6.3.2.9
   ATP + D-Glutamate + UDP-N-acetylmuramoyl-L-alanine -> ADP + H+ + Phosphate + UDP-N-acetylmuramoyl-L-alanyl-D-glutamate  (cytosol)
   Genes: WP_018354316.1

43. UDP-N-acetylmuramoyl-L-alanyl-D-glutamyl-meso-2,6-diaminopimelate synthetase, EC 6.3.2.13
   Meso-2,6-Diaminoheptanedioate + ATP + UDP-N-acetylmuramoyl-L-alanyl-D-glutamate -> ADP + H+ + Phosphate + UDP-N-acetylmuramoyl-L-alanyl-D-gamma-glutamyl-meso-2,6-diaminopimelate  (cytosol)
   Genes: WP_005628198.1 or WP_005630910.1

44. Alpha-D-glucose cytidylyltransferase, EC 2.7.7.33
   CTP + D-Glucose 1-phosphate + H+ <-> Diphosphate + CDP-glucose  (cytosol)

45. CDP glucose 4 6 dehydratase, EC 4.2.1.45
   CDP-glucose -> H2O + CDP-4-dehydro-6-deoxy-D-glucose  (cytosol)

46. CDP 4 dehydro 6 deoxyglucose reductase
   H+ + NADH + CDP-4-dehydro-6-deoxy-D-glucose -> H2O + NAD+ + CDP-4-dehydro-3-6-dideoxy-D-glucose  (cytosol)

47. CDP abequose synthase
   H+ + NADH + CDP-4-dehydro-3-6-dideoxy-D-glucose -> NAD+ + CDP-abequose  (cytosol)

48. Glucose-1-phosphate thymidylyltransferase, EC 2.7.7.24
   DTTP + D-Glucose 1-phosphate + H+ -> DTDPglucose + Diphosphate  (cytosol)
   Genes: WP_005624204.1

49. DTDPglucose 4,6-dehydratase, EC 4.2.1.46
   DTDPglucose -> DTDP-4-dehydro-6-deoxy-D-glucose + H2O  (cytosol)
   Genes: WP_005625501.1 or WP_005626236.1 or WP_005630964.1 or WP_018353847.1

50. DTDP-4-dehydrorhamnose 3,5-epimerase, EC 5.1.3.13
   DTDP-4-dehydro-6-deoxy-D-glucose -> DTDP-4-dehydro-6-deoxy-L-mannose  (cytosol)
   Genes: WP_005625500.1

51. DTDP-4-dehydrorhamnose reductase, EC 1.1.1.133
   DTDP-4-dehydro-6-deoxy-L-mannose + H+ + NADPH -> DTDP-L-rhamnose + NADP+  (cytosol)
   Genes: WP_018354586.1

52. UTP-glucose-1-phosphate uridylyltransferase (irreversible), EC 2.7.7.9
   D-Glucose 1-phosphate + H+ + UTP -> Diphosphate + UDPglucose  (cytosol)
   Genes: WP_026213556.1

53. Glutamine-fructose-6-phosphate transaminase, EC 2.6.1.16
   D-Fructose 6-phosphate + L-Glutamine -> D-Glucosamine 6-phosphate + L-Glutamate  (cytosol)
   Genes: WP_005630903.1 or WP_018354617.1

54. Phosphoglucosamine mutase, EC 5.4.2.10
   D-Glucosamine 1-phosphate <-> D-Glucosamine 6-phosphate  (cytosol)

55. Glutamate racemase, EC 5.1.1.3
   D-Glutamate <-> L-Glutamate  (cytosol)
   Genes: WP_005623899.1

56. Myo-inositol 1-phosphatase, EC 3.1.3.25
   H2O + 1D-myo-Inositol 1-phosphate -> Myo-Inositol + Phosphate  (cytosol)
   Genes: WP_005626881.1 or WP_005627490.1

57. O-antigen Acetyl-Transferase
   Acetyl-CoA + Undecaprenyl diphosphate galactose-rhamnose-mannose-abequose -> CoA + Undecaprenyl diphosphate galactose-rhamnose-mannose-abequose-acetyl  (cytosol)

58. Undecaprenyl-diphosphatase
   H2O + Undecaprenyl diphosphate -> H+ + Phosphate + Undecaprenyl phosphate  (cytosol)
   Genes: WP_005628159.1

59. GDP-mannose phyrophosphatase, EC 3.6.1.21
   GDP-D-mannose + H2O -> GMP + 2 H+ + D-Mannose 1-phosphate  (cytosol)

60. Mannose-1-phosphate guanylyltransferase (GDP), EC 2.7.7.22
   GDP + H+ + D-Mannose 1-phosphate -> GDP-D-mannose + Phosphate  (cytosol)
   Genes: WP_005625809.1